3',5'-cyclic di-GMP biosynthesis in Pantoea rodasii

Class: Purine metabolism. Proteins placed by automatic annotation (unreviewed entries).

Member: diguanylate cyclase (EC 2.7.7.65). Genes: PRCB_06200 (A0A2M9WFJ2)
  2 GTP = 3',3'-c-di-GMP + 2 diphosphate [RHEA:24898]
